# D-Amino acid metabolism - Sphingosinicella microcystinivorans
KEGG pathway smic00470
Organism: Sphingosinicella microcystinivorans (Prokaryotes > Bacteria > Alphaproteobacteria > Sphingosinicella)
Genes are placed on KEGG's reference pathway by orthology. The organism may not use every step.
Class: Metabolism > Metabolism of other amino acids

[Reactions]
  2,5-Dioxopentanoate => 2-Oxoglutarate. 2,5-Dioxopentanoate + NADP+ + H2O <=> 2-Oxoglutarate + NADPH + H+ (R00264, EC 1.2.1.26). Catalysed by 2,5-dioxopentanoate dehydrogenase: SmB9_33230.
  D-Arginine => 5-Guanidino-2-oxopentanoate. D-Arginine + Acceptor + H2O <=> 5-Guanidino-2-oxopentanoate + Ammonia + Reduced acceptor (R11018, EC 1.4.99.6). Catalysed by D-arginine dehydrogenase: dauA_1 (SmB9_01240), SmB9_15660, dauA_2 (SmB9_16330), SmB9_04240.
  D-Ornithine <=> 5-Amino-2-oxopentanoic acid. D-Ornithine + 2-Oxo acid <=> 5-Amino-2-oxopentanoic acid + D-Amino acid (R02459, EC 2.6.1.21). Catalysed by D-alanine transaminase: SmB9_19520.
  D-Arginine <=> 5-Guanidino-2-oxopentanoate. D-Arginine + 2-Oxo acid <=> 5-Guanidino-2-oxopentanoate + D-Amino acid (R02924, EC 2.6.1.21). Catalysed by D-alanine transaminase: SmB9_19520.
  L-Alanine <=> D-Alanine (R00401, EC 5.1.1.1). Catalysed by alanine racemase: SmB9_38060, alr_2 (SmB9_35780), SmB9_17740.
  D-Alanine <=> Pyruvate. D-Alanine + 2-Oxoglutarate <=> Pyruvate + D-Glutamate (R01148, EC 2.6.1.21). Catalysed by D-alanine transaminase: SmB9_19520.
  D-Alanine => D-Alanyl-D-alanine. ATP + 2 D-Alanine <=> ADP + Orthophosphate + D-Alanyl-D-alanine (R01150, EC 6.3.2.4). Catalysed by D-alanine-D-alanine ligase: SmB9_23660, ddl (SmB9_35310).
  D-Alanine <=> Pyruvate. D-Amino acid + Pyruvate <=> 2-Oxo acid + D-Alanine (R01344, EC 2.6.1.21). Catalysed by D-alanine transaminase: SmB9_19520.
  L-Aspartate <=> D-Aspartate (R00491, EC 5.1.1.13). Catalysed by aspartate racemase: SmB9_09450.
  D-Glutamine => D-Glutamate. D-Glutamine + H2O <=> D-Glutamate + Ammonia (R01579, EC 3.5.1.2). Catalysed by phosphoribosylformylglycinamidine synthase subunit PurQ / glutaminase: purQ (SmB9_04690).
  D-Glutamate => UDP-N-acetylmuramoyl-L-alanyl-D-glutamate. ATP + UDP-N-acetylmuramoyl-L-alanine + D-Glutamate <=> ADP + Orthophosphate + UDP-N-acetylmuramoyl-L-alanyl-D-glutamate (R02783, EC 6.3.2.9). Catalysed by UDP-N-acetylmuramoylalanine--D-glutamate ligase: murD (SmB9_35360).
  D-Glutamate => N-Acetyl-D-glutamate. D-Glutamate + Acetyl-CoA <=> N-Acetyl-D-glutamate + CoA (R13096, EC 2.3.1.-). Catalysed by D-glutamate N-acetyltransferase: SmB9_16240, SmB9_01900, SmB9_21410, SmB9_33830, SmB9_33440, SmB9_03360.
  N-Acetyl-D-glutamate <=> N-Acetyl-L-glutamate (R13097, EC 5.1.1.25). Catalysed by L-Ala-D/L-Glu epimerase / N-acetyl-D-glutamate racemase: SmB9_00880, SmB9_16230, SmB9_03390.
  L-Glutamate <=> D-Glutamate (R00260, EC 5.1.1.3). Catalysed by glutamate racemase: murI (SmB9_22560).
  D-Serine <=> Pyruvate. D-Serine <=> Pyruvate + Ammonia (R00221, EC 4.3.1.18). Catalysed by D-serine dehydratase: SmB9_33880.
  D-Phenylalanine => Phenylpyruvate. D-Phenylalanine + H2O + Quinone <=> Phenylpyruvate + Ammonia + Hydroquinone (R01374, EC 1.4.5.1). Catalysed by D-amino-acid dehydrogenase: dadA_2 (SmB9_38070), dadA_1 (SmB9_17730).
  D-Phenylalanine <=> Phenylpyruvate. D-Phenylalanine + 2-Oxoglutarate <=> Phenylpyruvate + D-Glutamate (R01582, EC 2.6.1.21). Catalysed by D-alanine transaminase: SmB9_19520.
  LL-2,6-Diaminoheptanedioate <=> meso-2,6-Diaminoheptanedioate (R02735, EC 5.1.1.7). Catalysed by diaminopimelate epimerase: dapF (SmB9_12440).
  meso-2,6-Diaminoheptanedioate => L-Lysine. meso-2,6-Diaminoheptanedioate <=> L-Lysine + CO2 (R00451, EC 4.1.1.20). Catalysed by diaminopimelate decarboxylase: SmB9_27780, lysA (SmB9_15130).
  D-Lysine => 6-Amino-2-oxohexanoate. D-Lysine + 2-Oxo acid <=> 6-Amino-2-oxohexanoate + D-Amino acid (R02851, EC 2.6.1.21). Catalysed by D-alanine transaminase: SmB9_19520.
